GMP biosynthesis in Clavibacter lycopersici

Class: Purine metabolism. Proteins placed by automatic annotation (unreviewed entries).

Sub-pathway: GMP from XMP (L-Gln route)
Step 1 of 1: GMP synthase (glutamine-hydrolyzing) (EC 6.3.5.2). Genes: guaA (DZG00_11705, A0A399T3Y1)
  XMP + L-glutamine + ATP + H2O = GMP + L-glutamate + AMP + diphosphate + 2 H(+) [RHEA:11680]
